Pathway: Riboflavin metabolism - Chlamydomonas reinhardtii
KEGG pathway cre00740
Organism: Chlamydomonas reinhardtii (Eukaryotes > Plants > Green algae > Chlorophyceae)
Projected from a reference pathway through KEGG orthologs, so not all of it need apply to this organism.
Only part of this genome's gene assignments is listed here.
Class: Metabolism > Metabolism of cofactors and vitamins

Riboflavin biosynthesis, plants and bacteria, GTP => riboflavin/FMN/FAD (module M00125, complete in this genome)
1. GTP => 2,5-Diamino-6-(5-phospho-D-ribosylamino)pyrimidin-4(3H)-one. GTP + 4 H2O <=> Formate + 2,5-Diamino-6-(5-phospho-D-ribosylamino)pyrimidin-4(3H)-one + 2 Orthophosphate (R00425, EC 3.5.4.25). Catalysed by 3,4-dihydroxy 2-butanone 4-phosphate synthase / GTP cyclohydrolase II: CHLRE_14g620350v5.
2. 2,5-Diamino-6-(5-phospho-D-ribosylamino)pyrimidin-4(3H)-one => 5-Amino-6-(5'-phosphoribosylamino)uracil. 2,5-Diamino-6-(5-phospho-D-ribosylamino)pyrimidin-4(3H)-one + H2O <=> 5-Amino-6-(5'-phosphoribosylamino)uracil + Ammonia (R03459, EC 3.5.4.26). Catalysed by diaminohydroxyphosphoribosylaminopyrimidine deaminase / 5-amino-6-(5-phosphoribosylamino)uracil reductase: CHLRE_17g728950v5.
3. 5-Amino-6-(5'-phosphoribosylamino)uracil => 5-Amino-6-(5'-phospho-D-ribitylamino)uracil. 5-Amino-6-(5'-phospho-D-ribitylamino)uracil + NADP+ <=> 5-Amino-6-(5'-phosphoribosylamino)uracil + NADPH + H+ (R03458, EC 1.1.1.193). Catalysed by diaminohydroxyphosphoribosylaminopyrimidine deaminase / 5-amino-6-(5-phosphoribosylamino)uracil reductase: CHLRE_17g728950v5.
4. 5-Amino-6-(5'-phospho-D-ribitylamino)uracil => 5-Amino-6-(1-D-ribitylamino)uracil. 5-Amino-6-(5'-phospho-D-ribitylamino)uracil + H2O <=> 5-Amino-6-(1-D-ribitylamino)uracil + Orthophosphate (R07280, EC 3.1.3.104). Catalysed by FMN hydrolase / 5-amino-6-(5-phospho-D-ribitylamino)uracil phosphatase: CHLRE_13g563200v5; 5-amino-6-(5-phospho-D-ribitylamino)uracil phosphatase: CHLRE_03g193300v5.
5. New starting compound: D-Ribulose 5-phosphate => L-3,4-Dihydroxybutan-2-one 4-phosphate. D-Ribulose 5-phosphate <=> L-3,4-Dihydroxybutan-2-one 4-phosphate + Formate (R07281, EC 4.1.99.12). Catalysed by 3,4-dihydroxy 2-butanone 4-phosphate synthase / GTP cyclohydrolase II: CHLRE_14g620350v5.
6. 5-Amino-6-(1-D-ribitylamino)uracil + L-3,4-Dihydroxybutan-2-one 4-phosphate => 6,7-Dimethyl-8-(D-ribityl)lumazine. 5-Amino-6-(1-D-ribitylamino)uracil + L-3,4-Dihydroxybutan-2-one 4-phosphate <=> 6,7-Dimethyl-8-(D-ribityl)lumazine + 2 H2O + Orthophosphate (R04457, EC 2.5.1.78). Catalysed by 6,7-dimethyl-8-ribityllumazine synthase: CHLRE_02g088850v5.
7. 6,7-Dimethyl-8-(D-ribityl)lumazine => Riboflavin. 2 6,7-Dimethyl-8-(D-ribityl)lumazine <=> Riboflavin + 5-Amino-6-(1-D-ribitylamino)uracil (R00066, EC 2.5.1.9). Catalysed by riboflavin synthase: CHLRE_06g296600v5.
8. Riboflavin => FMN. ATP + Riboflavin <=> ADP + FMN (R00549, EC 2.7.1.26). Catalysed by riboflavin kinase: CHLRE_01g025250v5; riboflavin kinase / FMN hydrolase: CHLRE_06g311600v5.
9. FMN => FAD. ATP + FMN <=> Diphosphate + FAD (R00161, EC 2.7.7.2). Catalysed by FAD synthetase: CHLRE_13g592500v5; FAD synthetase: CHLRE_13g607600v5.

Further reactions
FMN => Riboflavin. FMN + H2O <=> Riboflavin + Orthophosphate (R00548, EC 3.1.3.102). Catalysed by FMN hydrolase / 5-amino-6-(5-phospho-D-ribitylamino)uracil phosphatase: CHLRE_13g563200v5; riboflavin kinase / FMN hydrolase: CHLRE_06g311600v5.
FAD => FMN. FAD + H2O <=> AMP + FMN (R00160, EC 3.6.1.18). Catalysed by ADP-ribose/FAD diphosphatase: CHLRE_06g285200v5.
Prenol => Dimethylallyl phosphate. Prenol + ATP <=> Dimethylallyl phosphate + ADP (R12897, EC 2.7.1.-). Catalysed by hydroxyethylthiazole kinase: CHLRE_06g255350v5.

Compounds on the reference map, across all species
H2O; Oxygen; FAD; GTP; FMN; D-Ribulose 5-phosphate; Riboflavin; p-Benzoquinone; Ribitol; Hydroquinone; 5-Amino-6-(5'-phosphoribosylamino)uracil; 2,5-Diamino-6-(5-phospho-D-ribosylamino)pyrimidin-4(3H)-one; FADH2; Lumichrome; Reduced FMN; Dimethylbenzimidazole; 6,7-Dimethyl-8-(D-ribityl)lumazine; 5-Amino-6-(5'-phospho-D-ribitylamino)uracil; 5-Amino-6-(1-D-ribitylamino)uracil; 7-Hydroxy-6-methyl-8-ribityllumazine; L-3,4-Dihydroxybutan-2-one 4-phosphate; 2-Amino-5-formylamino-6-(5-phospho-D-ribosylamino)pyrimidin-4(3H)-one; 2,5-Diamino-6-(5-phospho-D-ribitylamino)pyrimidin-4(3H)-one

Modules complete in this genome
Riboflavin biosynthesis, plants and bacteria, GTP => riboflavin/FMN/FAD (M00125)

References
Vitreschak AG et al. Regulation of riboflavin biosynthesis and transport genes in bacteria by transcriptional and translational attenuation. Nucleic Acids Res 30:3141-51 (2002)
Fischer M et al. Biosynthesis of riboflavin: 6,7-dimethyl-8-ribityllumazine synthase of Schizosaccharomyces pombe. Eur J Biochem 269:519-26 (2002)
Haase I et al. Temperature-dependent presteady state kinetics of lumazine synthase from the hyperthermophilic eubacterium Aquifex aeolicus. J Biol Chem 278:37909-15 (2003)
Fischer M et al. Structures and reaction mechanisms of riboflavin synthases of eubacterial and archaeal origin. Biochem Soc Trans 33:780-4 (2005)
